Urea cycle in Scleroderma citrinum Foug A

Class: Nitrogen metabolism. Proteins placed by automatic annotation (unreviewed entries).

Sub-pathway: L-ornithine and urea from L-arginine
Step 1 of 1: arginase (EC 3.5.3.1). Genes: SCLCIDRAFT_1216715 (A0A0C3A762)
  L-arginine + H2O = urea + L-ornithine [RHEA:20569]
